Protoporphyrin-IX biosynthesis in Actinopolyspora alba

Class: Porphyrin-containing compound metabolism. Proteins placed by automatic annotation (unreviewed entries).

Sub-pathway: 5-aminolevulinate from L-glutamyl-tRNA(Glu)
Step 1 of 2: glutamyl-tRNA reductase (EC 1.2.1.70). Genes: hemA (SAMN04487819_105226, A0A1I1WG41)
  (S)-4-amino-5-oxopentanoate + tRNA(Glu) + NADP(+) = L-glutamyl-tRNA(Glu) + NADPH + H(+) [RHEA:12344]
Step 2 of 2: glutamate-1-semialdehyde 2,1-aminomutase (EC 5.4.3.8). Genes: hemL (SAMN04487819_105217, A0A1I1WF37)
  (S)-4-amino-5-oxopentanoate = 5-aminolevulinate [RHEA:14265]

Sub-pathway: coproporphyrinogen-III from 5-aminolevulinate
Step 1 of 4: porphobilinogen synthase (EC 4.2.1.24). Genes: SAMN04487819_105223 (A0A1I1WFP7)
  2 5-aminolevulinate = porphobilinogen + 2 H2O + H(+) [RHEA:24064]
Step 4 of 4: uroporphyrinogen decarboxylase (EC 4.1.1.37). Genes: hemE (SAMN04487819_107147, A0A1I1XGI7)
  uroporphyrinogen III + 4 H(+) = coproporphyrinogen III + 4 CO2 [RHEA:19865]
